Pathway: Circadian rhythm - plant - Trifolium pratense (red clover)
KEGG pathway tpra04712
Organism: Trifolium pratense (red clover) (Eukaryotes > Plants > Eudicots > Pea family)
Genes are placed on KEGG's reference pathway by orthology. The organism may not use every step.
Class: Organismal Systems > Environmental adaptation

The circadian system is an endogenous rhythm with the period of about 24 hours to provide temporal organization of biological activity. In Arabidopsis the circadian oscillator at the core of this system is composed of the interlocked feedback loop formed by the major transcriptional factors CCA1 (circadian clock associated), LHY (late elongated hypocotyl) and TOC1 (timing of cab), a pseudo response regulator (PRR). The morning-expressed CCA1/LHY Myb transcription factors suppress TOC1 expression by binding to its promoter. Moreover, CCA1/LHY activates the expression of PRR7/9 in the morning and then PRR7/9 repress the transcription of CCA1/LHY during the rest of the day. By contrast, the evening-expressed TOC1 activates the expression of CCA1/LHY.

## Interactions and regulation (reference wiring, genes placed by orthology)
Key: -> activation, -| inhibition, => induced expression, =| repressed expression, --- binding, -+- dissociation, ..> indirect effect, -/- lost interaction, ... state change.
123887497 [PHYB] ... 123887497 [PHYB]
the complex of 123887497 [PHYB] + 123891011 [PIF3]/123891040 [PIF3]/123902210 [PIF3] => 123889521 [LHY]
123889521 [LHY] =| 123896667 [TCP21]/123924575 [TCP21]
123891011 [PIF3]/123891040 [PIF3]/123902210 [PIF3] --- 123887497 [PHYB]
123921895 [PRR7] =| 123889521 [LHY]
123905471 [PRR5] =| 123889521 [LHY]
123902200 [PHYA] ... 123902200 [PHYA]
123891011 [PIF3]/123891040 [PIF3]/123902210 [PIF3] --- 123902200 [PHYA]
123908717 [CRY1] -| 123920614 [RFWD2]/123920800 [RFWD2]; the complex of 123920614 [RFWD2]/123920800 [RFWD2] + 123895161 [SPA3_4]
the complex of 123920614 [RFWD2]/123920800 [RFWD2] + 123895161 [SPA3_4] -| 123889799 [HY5] (ubiquitination)
123920614 [RFWD2]/123920800 [RFWD2] -| 123903766 [GI] (ubiquitination)
123903766 [GI] -> the complex of 123918438 [FKF1] + 123903766 [GI]; 123903766 [GI]
123903766 [GI] => 123889374 [CO]
123889374 [CO] => 123890752 [FT]

## Genes
123889305: chalcone synthase [K00660; EC 2.3.1.74]
123905994: chalcone synthase 6 [K00660; EC 2.3.1.74]
123905995: chalcone synthase 6-like [K00660; EC 2.3.1.74]
123905996: chalcone synthase 2-like [K00660; EC 2.3.1.74]
123906009: chalcone synthase 6 [K00660; EC 2.3.1.74]
123906010: chalcone synthase 2-like [K00660; EC 2.3.1.74]
123906011: chalcone synthase 5-like [K00660; EC 2.3.1.74]
123906012: chalcone synthase 6-like [K00660; EC 2.3.1.74]
123909383: chalcone synthase-like [K00660; EC 2.3.1.74]
123909785: chalcone synthase 1A isoform X1 [K00660; EC 2.3.1.74]
123921608: chalcone synthase 1B [K00660; EC 2.3.1.74]
123906337: casein kinase II subunit alpha-like [K03097; EC 2.7.11.1]
123919755: casein kinase II subunit alpha-like [K03097; EC 2.7.11.1]
123919768: casein kinase II subunit alpha-2 [K03097; EC 2.7.11.1]
123883578: casein kinase II subunit beta-1-like isoform X1 [K03115]
123908342: casein kinase II subunit beta-1-like isoform X1 [K03115]
123914787: casein kinase II subunit beta-2-like [K03115]
123920614: E3 ubiquitin-protein ligase COP1 [K10143; EC 2.3.2.27]
123920800: E3 ubiquitin-protein ligase COP1 [K10143; EC 2.3.2.27]
123918438: flavin-binding kelch repeat F-box protein 1 [K12116]
123908717: cryptochrome 1 [K12118]
123902200: phytochrome A [K12120]
123887497: phytochrome B [K12121]
123903766: GIGANTEA [K12124]
123891011: transcription factor PIF3-like isoform X1 [K12126]
123891040: transcription factor PIF3 [K12126]
123902210: transcription factor PIF3-like isoform X1 [K12126]
123921895: pseudo-response regulator 7 [K12129]
123905471: two-component response regulator-like APRR5 isoform X1 [K12130]
123889521: protein LATE ELONGATED HYPOCOTYL isoform X1 [K12133]
123889374: zinc finger protein CONSTANS [K12135]
123896667: transcription factor TCP7 [K16221]
123924575: transcription factor TCP7-like [K16221]
123890752: protein FLOWERING LOCUS T-like [K16223]
123889799: transcription factor HY5-like isoform X1 [K16241]
123895161: protein SPA1-related 3/4 [K26557]
